Valine, leucine and isoleucine biosynthesis - Merops nubicus (carmine bee-eater)
KEGG pathway mnb00290
Organism: Merops nubicus (carmine bee-eater) (Eukaryotes > Animals > Birds > other Telluraves)
Derived from the reference map by orthology, which does not show that the pathway is active here.
Class: Metabolism > Amino acid metabolism

## Reactions
  3-Methyl-2-oxobutanoic acid => L-Valine. L-Valine + 2-Oxoglutarate <=> 3-Methyl-2-oxobutanoic acid + L-Glutamate (R01214, EC 2.6.1.42). Catalysed by branched-chain amino acid aminotransferase: 103771766.
  (S)-3-Methyl-2-oxopentanoic acid => L-Isoleucine. L-Isoleucine + 2-Oxoglutarate <=> (S)-3-Methyl-2-oxopentanoic acid + L-Glutamate (R02199, EC 2.6.1.42). Catalysed by branched-chain amino acid aminotransferase: 103771766.
  L-Leucine <=> 4-Methyl-2-oxopentanoate. L-Leucine + 2-Oxoglutarate <=> 4-Methyl-2-oxopentanoate + L-Glutamate (R01090, EC 2.6.1.42). Catalysed by branched-chain amino acid aminotransferase: 103771766.
